A KEGG organism pathway
Organism: Corallococcus exiguus (Prokaryotes > Bacteria > Myxococcota > Corallococcus)
Derived from the reference map by orthology, which does not show that the pathway is active here.

[Reaction sequence 1]
1. Phosphatidate => CDP-diacylglycerol. CTP + Phosphatidate <=> Diphosphate + CDP-diacylglycerol (R01799, EC 2.7.7.41). Catalysed by phosphatidate cytidylyltransferase: ACN6A2_30860.
2. CDP-diacylglycerol => Phosphatidylserine. CDP-diacylglycerol + L-Serine <=> CMP + Phosphatidylserine (R01800, EC 2.7.8.8). Catalysed by CDP-diacylglycerol---serine O-phosphatidyltransferase: pssA (ACN6A2_10460), ACN6A2_32645.
3. Phosphatidylserine => Phosphatidylethanolamine. Phosphatidylserine <=> Phosphatidylethanolamine + CO2 (R02055, EC 4.1.1.65). Catalysed by phosphatidylserine decarboxylase: ACN6A2_07610, asd (ACN6A2_39000).

[Further reactions]
  1,2-Diacyl-sn-glycerol => Phosphatidate. ATP + 1,2-Diacyl-sn-glycerol <=> ADP + Phosphatidate (R02240, EC 2.7.1.107). Catalysed by diacylglycerol kinase (ATP): ACN6A2_32305.
  sn-Glycero-3-phosphocholine => sn-Glycerol 3-phosphate + Choline. sn-Glycero-3-phosphocholine + H2O <=> Choline + sn-Glycerol 3-phosphate (R01030, EC 3.1.4.46). Catalysed by glycerophosphoryl diester phosphodiesterase: ACN6A2_12740, ACN6A2_26535, ACN6A2_31280.
  sn-Glycerol 3-phosphate <=> Glycerone phosphate. sn-Glycerol 3-phosphate + NAD+ <=> Glycerone phosphate + NADH + H+ (R00842, EC 1.1.1.94). Catalysed by glycerol-3-phosphate dehydrogenase (NAD(P)+): ACN6A2_10980.
  1-Acyl-sn-glycerol 3-phosphate => Phosphatidate. Phosphatidate + CoA <=> 1-Acyl-sn-glycerol 3-phosphate + Acyl-CoA (R02241, EC 2.3.1.51). Catalysed by 1-acyl-sn-glycerol-3-phosphate acyltransferase: ACN6A2_01530, ACN6A2_12665, ACN6A2_24430, ACN6A2_25385, ACN6A2_27860, ACN6A2_37495.
  sn-Glycerol 3-phosphate <=> Glycerone phosphate. sn-Glycerol 3-phosphate + NADP+ <=> Glycerone phosphate + NADPH + H+ (R00844, EC 1.1.1.94). Catalysed by glycerol-3-phosphate dehydrogenase (NAD(P)+): ACN6A2_10980.
  sn-Glycerol 3-phosphate <=> Glycerone phosphate. sn-Glycerol 3-phosphate + FAD <=> Glycerone phosphate + FADH2 (R00848, EC 1.1.5.3). Catalysed by glycerol-3-phosphate dehydrogenase: glpD (ACN6A2_16865).
  sn-Glycerol 3-phosphate => 1-Acyl-sn-glycerol 3-phosphate. sn-Glycerol 3-phosphate + Acyl-CoA <=> 1-Acyl-sn-glycerol 3-phosphate + CoA (R00851, EC 2.3.1.15). Catalysed by glycerol-3-phosphate O-acyltransferase: ACN6A2_01745.
  sn-Glycerol 3-phosphate => 1-Acyl-sn-glycerol 3-phosphate. Acyl phosphate + sn-Glycerol 3-phosphate <=> 1-Acyl-sn-glycerol 3-phosphate + Orthophosphate (R12241, EC 2.3.1.275). Catalysed by acyl phosphate:glycerol-3-phosphate acyltransferase: plsY (ACN6A2_10370).
  Ethanolamine <=> Acetaldehyde. Ethanolamine <=> Acetaldehyde + Ammonia (R00749, EC 4.3.1.7). Catalysed by ethanolamine ammonia-lyase large subunit: eutB (ACN6A2_32160).
  sn-Glycero-3-phosphoethanolamine => Ethanolamine + sn-Glycerol 3-phosphate. sn-Glycero-3-phosphoethanolamine + H2O <=> Ethanolamine + sn-Glycerol 3-phosphate (R01470, EC 3.1.4.46). Catalysed by glycerophosphoryl diester phosphodiesterase: ACN6A2_12740, ACN6A2_26535, ACN6A2_31280.
  CDP-diacylglycerol => Phosphatidylglycerophosphate. CDP-diacylglycerol + sn-Glycerol 3-phosphate <=> CMP + Phosphatidylglycerophosphate (R01801, EC 2.7.8.5). Catalysed by CDP-diacylglycerol---glycerol-3-phosphate 3-phosphatidyltransferase: pgsA (ACN6A2_41700).
  CDP-diacylglycerol + Phosphatidylglycerol => Cardiolipin. Phosphatidylglycerol + CDP-diacylglycerol <=> Cardiolipin + CMP (R02030, EC 2.7.8.41). Catalysed by cardiolipin synthase (CMP-forming): ACN6A2_16845.
  Phosphatidylglycerol => Cardiolipin. 2 Phosphatidylglycerol <=> Cardiolipin + Glycerol (R07390, EC 2.7.8.-). Catalysed by cardiolipin synthase A/B: ACN6A2_02000, ACN6A2_10940, ACN6A2_16780, ACN6A2_17055, ACN6A2_22905.

The pathway described above: Glycerophospholipid metabolism - Corallococcus exiguus
KEGG pathway cexi00564
Class: Metabolism > Lipid metabolism

[Modules complete in this genome]
  Phosphatidylethanolamine (PE) biosynthesis, PA => PS => PE (M00093)
